MapMan bin: RNA biosynthesis > transcriptional regulation > B3  transcription factor superfamily > transcription factor (ARF)
Species: Gossypium hirsutum
Database: MapMan bin assignment (PLAZA 5.0)
Identifier: 15.5.5.1
Parent bin: RNA biosynthesis > transcriptional regulation > B3  transcription factor superfamily

Genes assigned to this bin (71):
- Gohir.A01G112300
- Gohir.A02G099200
- Gohir.A03G033000
- Gohir.A05G035100
- Gohir.A05G074600
- Gohir.A05G103800
- Gohir.A05G146200
- Gohir.A05G158300
- Gohir.A05G187900
- Gohir.A05G231300
- Gohir.A05G408200
- Gohir.A05G412400
- Gohir.A06G040200
- Gohir.A06G078900
- Gohir.A06G127202
- Gohir.A07G016400
- Gohir.A07G047300
- Gohir.A07G136900
- Gohir.A07G176800
- Gohir.A08G072100
- Gohir.A09G007800
- Gohir.A09G106400
- Gohir.A09G149200
- Gohir.A10G028600
- Gohir.A10G044100
- Gohir.A10G158300
- Gohir.A10G205300
- Gohir.A11G025500
- Gohir.A11G038500
- Gohir.A11G097700
- Gohir.A11G118100
- Gohir.A12G052900
- Gohir.A12G088700
- Gohir.A12G113000
- Gohir.A13G230900
- Gohir.D01G099100
- Gohir.D03G084700
- Gohir.D03G135400
- Gohir.D04G003600
- Gohir.D04G007300
- Gohir.D05G036600
- Gohir.D05G077400
- Gohir.D05G103600
- Gohir.D05G148500
- Gohir.D05G160900
- Gohir.D05G190900
- Gohir.D05G233800
- Gohir.D06G041200
- Gohir.D06G078200
- Gohir.D06G135400
- Gohir.D07G016200
- Gohir.D07G051500
- Gohir.D07G142100
- Gohir.D07G184200
- Gohir.D08G080300
- Gohir.D09G007200
- Gohir.D09G103100
- Gohir.D09G145100
- Gohir.D10G029000
- Gohir.D10G045300
- Gohir.D10G084000
- Gohir.D10G213600
- Gohir.D11G025200
- Gohir.D11G041800
- Gohir.D11G102400
- Gohir.D11G123000
- Gohir.D12G051400
- Gohir.D12G087000
- Gohir.D12G116500
- Gohir.D12G195600
- Gohir.D13G236400
